Organism: Shewanella oneidensis MR-1
Source: SONE211586Cyc 22.5 (computationally predicted pathway/genome database)

Reactions in order:
1. L-glutamate + oxaloacetate <=> L-aspartate + 2-oxoglutarate (EC 2.6.1.1)
   enzyme: aspartate aminotransferase AspC, encoded by aspC (SO_2350), aspC (SO_2406); located in cytosol
2. L-aspartate + ATP => L-aspartyl-4-phosphate + ADP (EC 2.7.2.4)
   enzyme: bifunctional aspartokinase I / homoserine dehydrogenase I ThrA, encoded by thrA (SO_3415); located in inner membrane
   enzyme: lysine-sensitive monofunctional aspartokinase LysC family, encoded by SO_3427; located in cytosol
   enzyme: lysine-sensitive aspartokinase III LysC, encoded by lysC (SO_3986); located in cytosol
   enzyme: bifunctional aspartokinase II/homoserine dehydrogenase methionine-sensitive MetL, encoded by metL (SO_4055); located in outer membrane (sensu Gram-negative Bacteria)
3. L-aspartyl-4-phosphate + NADPH + H+ => L-aspartate-semialdehyde + phosphate + NADP+ (EC 1.2.1.11)
   enzyme: aspartate semialdehyde dehydrogenese Asd, encoded by asd (SO_3070); located in cytosol
4. L-aspartate-semialdehyde + NAD(P)H + H+ => L-homoserine + NAD(P)+ (EC 1.1.1.3)
   enzyme: bifunctional aspartokinase I / homoserine dehydrogenase I ThrA, encoded by thrA (SO_3415); located in inner membrane
   enzyme: bifunctional aspartokinase II/homoserine dehydrogenase methionine-sensitive MetL, encoded by metL (SO_4055); located in outer membrane (sensu Gram-negative Bacteria)
5. H+ + sulfate + ATP => adenosine 5'-phosphosulfate + diphosphate (EC 2.7.7.4)
   enzyme: sulfate adenylyltransferase large subunit CysN, encoded by cysN (SO_3726); located in cytosol
   enzyme: sulfate adenylyltransferase small subunit CysD, encoded by cysD (SO_3727); located in cytosol
6. adenosine 5'-phosphosulfate + ATP => H+ + 3'-phosphoadenylyl-sulfate + ADP (EC 2.7.1.25)
   enzyme: adenylyl-sulfate kinase, encoded by cysC (SO_3723); located in cytosol
7. 3'-phosphoadenylyl-sulfate + a reduced thioredoxin => adenosine 3',5'-bisphosphate + sulfite + an oxidized thioredoxin + 2 H+ (EC 1.8.4.8)
   enzyme: phosphoadenylyl-sulfate reductase thioredoxin-dependent CysH, encoded by cysH (SO_3736); located in cytosol
8. 5 H+ + sulfite + 3 NADPH => 3 H2O + 3 NADP+ + hydrogen sulfide (EC 1.8.1.2)
   enzyme: sulfite reductase (NADPH) siroheme FeS subunit CysI, encoded by cysI (SO_3737); located in cytosol
   enzyme: sulfite reductase (NADPH) flavoprotein subunit CysJ, encoded by cysJ (SO_3738); located in inner membrane
9. L-homoserine + acetyl-CoA => O-acetyl-L-homoserine + coenzyme A (EC 2.3.1.31)
   enzyme: homoserine O-acetyltransferase, encoded by metA (SO_1676); located in cytosol; evidence: computational, PMID 15189570
10. O-acetyl-L-homoserine + hydrogen sulfide => H+ + L-homocysteine + acetate (EC 2.5.1.49)
   enzyme: O-acetylhomoserine (thiol)-lyase MetY, encoded by metY (SO_1095); located in cytosol
11. L-homocysteine + a 5-methyltetrahydrofolate => L-methionine + a tetrahydrofolate (EC 2.1.1.13)
   enzyme: B12-dependent 5-methyltetrahydrofolate--homocysteine methyltransferase MetH, encoded by metH (SO_1030); located in cytosol
12. 5-methyltetrahydropteroyl tri-L-glutamate + L-homocysteine => tetrahydropteroyl tri-L-glutamate + L-methionine (EC 2.1.1.14)
   enzyme: B12-independent 5-methyltetrahydropteroyltriglutamate--homocysteine methyltransferase MetE, encoded by metE (SO_0818); located in cytosol
   follows step 10

Genes (16): aspC, thrA, SO_3427, lysC, metL, asd, cysN, cysD, cysC, cysH, cysI, cysJ, metA, metY, metH, metE

Pathway name: superpathway of L-methionine biosynthesis (by sulfhydrylation)

Identifier: PWY-5345
Pathway class: L-methionine De Novo Biosynthesis
Sub-pathways: sulfate reduction I (assimilatory); L-methionine biosynthesis III; L-homocysteine biosynthesis; L-homoserine biosynthesis; L-aspartate biosynthesis
Evidence: computational
